Na+-translocating NADH dehydrogenase in Gemmata obscuriglobus DSM 5831

Genome GCF_003149495.1 (Planctomycetota); 1 of 7 orthologous groups present.

- NqrF, Na+-transporting NADH:ubiquinone oxidoreductase, subunit NqrF (COG2871; EC 7.2.1.1): C1280_RS35770 (WP_010039542.1, 119 aa)
Not found in this genome: NqrA (COG1726), NqrB (COG1805), NqrC (COG2869), NqrD (COG1347), NqrE (COG2209), NqrM (COG2991)
